Pathway: Fructose and mannose metabolism - Littorina saxatilis
KEGG pathway lsax00051
Organism: Littorina saxatilis (Eukaryotes > Animals > other Protostomes > Mollusks)
The steps and any description are KEGG's general ones. This genome's genes are matched to them by orthology.
Only part of this genome's gene assignments is listed here.
Class: Metabolism > Carbohydrate metabolism

## GDP-Man biosynthesis, Man => GDP-Man (module M01015, complete in this genome)
(1) D-Mannose => D-Mannose 6-phosphate. ATP + D-Mannose <=> ADP + D-Mannose 6-phosphate (R01326, EC 2.7.1.1). Catalysed by hexokinase: 138956081, 138956583, 138956804, 138957157, 138972481, 138972483, 138972647, 138972649, 138972753, 138973581, 138974304, 138974434, 138974467, 138974742, 138981943.
(2) D-Mannose 6-phosphate <=> D-Mannose 1-phosphate (R01818, EC 5.4.2.8). Catalysed by phosphomannomutase: 138958801.
(3) D-Mannose 1-phosphate => GDP-mannose. GTP + D-Mannose 1-phosphate <=> Diphosphate + GDP-mannose (R00885, EC 2.7.7.13). Catalysed by mannose-1-phosphate guanylyltransferase: 138965488.

## Further reactions
D-Fructose 6-phosphate <=> D-Mannose 6-phosphate. D-Mannose 6-phosphate <=> D-Fructose 6-phosphate (R00772, EC 5.3.1.8). Catalysed by mannose-6-phosphate isomerase: 138946279.
GDP-mannose => GDP-4-dehydro-6-deoxy-D-mannose. GDP-mannose <=> GDP-4-dehydro-6-deoxy-D-mannose + H2O (R00888, EC 4.2.1.47). Catalysed by GDPmannose 4,6-dehydratase: 138968690.
D-Fructose => D-Fructose 6-phosphate. ATP + D-Fructose <=> ADP + D-Fructose 6-phosphate (R00760, EC 2.7.1.1). Catalysed by hexokinase: 138956081, 138956583, 138956804, 138957157, 138972481, 138972483, 138972647, 138972649, 138972753, 138973581, 138974304, 138974434, 138974467, 138974742, 138981943.
D-Fructose 6-phosphate => D-Fructose 1,6-bisphosphate. ATP + D-Fructose 6-phosphate <=> ADP + D-Fructose 1,6-bisphosphate (R00756, EC 2.7.1.11). Catalysed by 6-phosphofructokinase 1: 138979885.
D-Fructose 1,6-bisphosphate => D-Fructose 6-phosphate. D-Fructose 1,6-bisphosphate + H2O <=> D-Fructose 6-phosphate + Orthophosphate (R00762, EC 3.1.3.11). Catalysed by fructose-1,6-bisphosphatase I: 138958085.
D-Glyceraldehyde 3-phosphate <=> Glycerone phosphate (R01015, EC 5.3.1.1). Catalysed by triosephosphate isomerase (TIM): 138978226.
beta-D-Fructose 2,6-bisphosphate => D-Fructose 6-phosphate. beta-D-Fructose 2,6-bisphosphate + H2O <=> D-Fructose 6-phosphate + Orthophosphate (R00763, EC 3.1.3.46). Catalysed by 6-phosphofructo-2-kinase / fructose-2,6-biphosphatase 2: 138964585.
D-Fructose => D-Fructose 1-phosphate. ATP + D-Fructose <=> ADP + D-Fructose 1-phosphate (R00866, EC 2.7.1.3). Catalysed by ketohexokinase: 138950851, 138980238.
L-Rhamnonate => 2-Dehydro-3-deoxy-L-rhamnonate. L-Rhamnonate <=> 2-Dehydro-3-deoxy-L-rhamnonate + H2O (R03774, EC 4.2.1.90). Catalysed by L-rhamnonate dehydratase: 138959975.
alpha-D-Glucose <=> D-Fructose (R00878, EC 5.3.1.5). Catalysed by xylose isomerase: 138966913.
L-Fucose 1-phosphate <=> GDP-L-fucose. GTP + L-Fucose 1-phosphate <=> Diphosphate + GDP-L-fucose (R01951, EC 2.7.7.30). Catalysed by fucose-1-phosphate guanylyltransferase: 138969048.
L-Fucose => L-Fucono-1,5-lactone. L-Fucose + NAD+ <=> L-Fucono-1,5-lactone + NADH + H+ (R08926, EC 1.1.1.122). Catalysed by D-threo-aldose 1-dehydrogenase: 138971899.
L-Fuconate => 2-Dehydro-3-deoxy-L-fuconate. L-Fuconate <=> 2-Dehydro-3-deoxy-L-fuconate + H2O (R03688, EC 4.2.1.68). Catalysed by L-fuconate dehydratase: 138967411.
alpha-L-Fucopyranose <=> beta-L-Fucopyranose (R10764, EC 5.1.3.29). Catalysed by L-fucose mutarotase: 138981268.

## Modules complete in this genome
GDP-Man biosynthesis, Man => GDP-Man (M01015)
GDP-Man biosynthesis, Fru-6P => GDP-Man (M01000)
